# Carubv10009524m.g targets

Organism: Capsella rubella
Source: PlantRegMap
Method: promoter scan with the factor's binding motif, no further support

Genes with the motif in their promoter (227):
Carubv10000094m.g, Carubv10000097m.g, Carubv10000277m.g, Carubv10000395m.g, Carubv10000625m.g, Carubv10000729m.g, Carubv10000976m.g, Carubv10001257m.g, Carubv10001681m.g, Carubv10001725m.g, Carubv10002015m.g, Carubv10002098m.g, Carubv10002538m.g, Carubv10002566m.g, Carubv10002668m.g, Carubv10002883m.g, Carubv10002938m.g, Carubv10003073m.g, Carubv10003079m.g, Carubv10003143m.g, Carubv10003159m.g, Carubv10003264m.g, Carubv10003269m.g, Carubv10003328m.g, Carubv10003329m.g,
Carubv10003495m.g, Carubv10003563m.g, Carubv10003689m.g, Carubv10004048m.g, Carubv10004273m.g, Carubv10004539m.g, Carubv10004566m.g, Carubv10004632m.g, Carubv10004686m.g, Carubv10004993m.g, Carubv10005118m.g, Carubv10005163m.g, Carubv10005188m.g, Carubv10005282m.g, Carubv10006092m.g, Carubv10006180m.g, Carubv10006236m.g, Carubv10006268m.g, Carubv10006356m.g, Carubv10006379m.g, Carubv10006398m.g, Carubv10006507m.g, Carubv10006626m.g, Carubv10006670m.g, Carubv10006813m.g,
Carubv10006900m.g, Carubv10007020m.g, Carubv10007123m.g, Carubv10007183m.g, Carubv10007265m.g, Carubv10007361m.g, Carubv10007426m.g, Carubv10007619m.g, Carubv10007714m.g, Carubv10007787m.g, Carubv10007935m.g, Carubv10007966m.g, Carubv10008162m.g, Carubv10008198m.g, Carubv10008216m.g, Carubv10008660m.g, Carubv10008752m.g, Carubv10008810m.g, Carubv10008968m.g, Carubv10009086m.g, Carubv10009175m.g, Carubv10009707m.g, Carubv10009865m.g, Carubv10010298m.g, Carubv10010352m.g,
Carubv10010397m.g, Carubv10010627m.g, Carubv10010690m.g, Carubv10010852m.g, Carubv10010854m.g, Carubv10010936m.g, Carubv10011000m.g, Carubv10011294m.g, Carubv10011388m.g, Carubv10011389m.g, Carubv10011687m.g, Carubv10011708m.g, Carubv10011767m.g, Carubv10011769m.g, Carubv10011791m.g, Carubv10011825m.g, Carubv10011855m.g, Carubv10012251m.g, Carubv10012388m.g, Carubv10012453m.g, Carubv10012493m.g, Carubv10012528m.g, Carubv10012566m.g, Carubv10012702m.g, Carubv10012750m.g,
Carubv10013238m.g, Carubv10013409m.g, Carubv10013735m.g, Carubv10013806m.g, Carubv10014019m.g, Carubv10014076m.g, Carubv10014360m.g, Carubv10014393m.g, Carubv10014540m.g, Carubv10014555m.g, Carubv10014617m.g, Carubv10014730m.g, Carubv10014861m.g, Carubv10014871m.g, Carubv10015086m.g, Carubv10015148m.g, Carubv10015265m.g, Carubv10015312m.g, Carubv10015320m.g, Carubv10015472m.g, Carubv10015482m.g, Carubv10015526m.g, Carubv10015581m.g, Carubv10015842m.g, Carubv10015882m.g,
Carubv10015893m.g, Carubv10015955m.g, Carubv10016139m.g, Carubv10016186m.g, Carubv10016207m.g, Carubv10016303m.g, Carubv10016330m.g, Carubv10016385m.g, Carubv10016439m.g, Carubv10016483m.g, Carubv10016627m.g, Carubv10016862m.g, Carubv10016950m.g, Carubv10017023m.g, Carubv10017051m.g, Carubv10017064m.g, Carubv10017124m.g, Carubv10017327m.g, Carubv10017356m.g, Carubv10017668m.g, Carubv10017686m.g, Carubv10017741m.g, Carubv10018098m.g, Carubv10018347m.g, Carubv10018545m.g,
Carubv10018563m.g, Carubv10018749m.g, Carubv10018859m.g, Carubv10018913m.g, Carubv10019164m.g, Carubv10019433m.g, Carubv10019439m.g, Carubv10019459m.g, Carubv10019476m.g, Carubv10019525m.g, Carubv10019554m.g, Carubv10019748m.g, Carubv10019777m.g, Carubv10020210m.g, Carubv10020230m.g, Carubv10020249m.g, Carubv10020327m.g, Carubv10020351m.g, Carubv10020838m.g, Carubv10020842m.g, Carubv10021288m.g, Carubv10021500m.g, Carubv10021579m.g, Carubv10021933m.g, Carubv10021944m.g,
Carubv10022151m.g, Carubv10022194m.g, Carubv10022253m.g, Carubv10022370m.g, Carubv10022437m.g, Carubv10022477m.g, Carubv10022543m.g, Carubv10022628m.g, Carubv10022769m.g, Carubv10022846m.g, Carubv10023055m.g, Carubv10023137m.g, Carubv10023372m.g, Carubv10023473m.g, Carubv10023640m.g, Carubv10024090m.g, Carubv10024316m.g, Carubv10024368m.g, Carubv10024454m.g, Carubv10024581m.g, Carubv10024641m.g, Carubv10024711m.g, Carubv10024747m.g, Carubv10024760m.g, Carubv10024910m.g,
Carubv10025079m.g, Carubv10025228m.g, Carubv10025270m.g, Carubv10025356m.g, Carubv10025440m.g, Carubv10025611m.g, Carubv10025626m.g, Carubv10025712m.g, Carubv10025811m.g, Carubv10025842m.g, Carubv10026043m.g, Carubv10026252m.g, Carubv10026566m.g, Carubv10026583m.g, Carubv10026749m.g, Carubv10026756m.g, Carubv10027198m.g, Carubv10027434m.g, Carubv10027560m.g, Carubv10027698m.g, Carubv10027788m.g, Carubv10027911m.g, Carubv10028389m.g, Carubv10028447m.g, Carubv10028572m.g,
Carubv10028621m.g, Carubv10028671m.g
